# RNA biosynthesis > DNA-dependent RNA polymerase complexes > RNA polymerase III complex > subunit NRPC1

Organism: Lotus japonicus
Source: MapMan bin assignment (MapMan store resource 543)

Genes assigned to this bin (1):
- lotjagi1g1v0634400

Identifier: 15.1.3.1
Parent bin: RNA biosynthesis > DNA-dependent RNA polymerase complexes > RNA polymerase III complex
